Fatty acid biosynthesis in Chamaesiphon polymorphus CCALA 037

Class: Lipid metabolism. Proteins placed by automatic annotation (unreviewed entries).

Member: 3-oxoacyl-[acyl-carrier-protein] reductase (EC 1.1.1.100). Genes: fabG (C7B77_18525, A0A2T1GAL2)
  a (3R)-hydroxyacyl-[ACP] + NADP(+) = a 3-oxoacyl-[ACP] + NADPH + H(+) [RHEA:17397]
Member: beta-ketoacyl-[acyl-carrier-protein] synthase I (EC 2.3.1.41); beta-ketoacyl-[acyl-carrier-protein] synthase II (EC 2.3.1.179). Genes: fabF (C7B77_26910, A0A2T1FAV5)
  a fatty acyl-[ACP] + malonyl-[ACP] + H(+) = a 3-oxoacyl-[ACP] + holo-[ACP] + CO2 [RHEA:22836]
  (9Z)-hexadecenoyl-[ACP] + malonyl-[ACP] + H(+) = 3-oxo-(11Z)-octadecenoyl-[ACP] + holo-[ACP] + CO2 [RHEA:55040]
Other members. Genes: acpP (C7B77_26915, A0A2T1FB18), C7B77_11170 (A0A2T1GGA0)
